Vitamin B2 metabolism in Kallipyga gabonensis DSM 100575
Subsystem of AGORA2 Kallipyga gabonensis DSM 100575, a genome-scale metabolic model of Kallipyga gabonensis DSM 100575, version 2.01. It holds 9 reactions and 6 genes.
Reactions are grouped by the subsystem they have in other AGORA2 strains.

reaction | equation | compartment | EC | gene rule | PMID
3,4-Dihydroxy-2-butanone-4-phosphate synthase | D-ribulose 5-phosphate(2-) → 3,4-dihydroxy-2-butanone 4-phosphate + Formate + H+ | cytoplasm | 4.1.99.12 | BN2373_RS00215 | -
riboflavin synthase | 4-(1-D-Ribitylamino)-5-aminouracil + 3,4-dihydroxy-2-butanone 4-phosphate → 6,7-Dimethyl-8-(1-D-ribityl)lumazine + 2 H2O + phosphate | cytoplasm | 2.5.1.9 | BN2373_RS00210 | -
riboflavin synthase | 2 6,7-Dimethyl-8-(1-D-ribityl)lumazine → 4-(1-D-Ribitylamino)-5-aminouracil + Riboflavin | cytoplasm | 2.5.1.9 | BN2373_RS00220 | -
Riboflavin Kinase | ATP + Riboflavin → ADP + FMN + H+ | cytoplasm | 2.7.1.26 | BN2373_RS06720 | -
FMN Adenylyltransferase | ATP + FMN + H+ → FAD + Diphosphate | cytoplasm | 2.7.7.2 | BN2373_RS06720 | -
GTP cyclohydrolase II | GTP + 3 H2O → 2,5-Diamino-6-hydroxy-4-(5-phosphoribosylamino)-pyrimidine + Formate + 2 H+ + Diphosphate | cytoplasm | 3.5.4.25 | BN2373_RS00215 | -
diaminohydroxyphosphoribosylaminopyrimidine deaminase | 2,5-Diamino-6-hydroxy-4-(5-phosphoribosylamino)-pyrimidine + H2O + H+ → 5-Amino-6-(5-phosphoribosylamino)uracil + Ammonium | cytoplasm | 3.5.4.26 | BN2373_RS00225 | -
5-amino-6-(5-phosphoribosylamino)uracil reductase | 5-Amino-6-(5-phosphoribosylamino)uracil + H+ + NADPH → 5-Amino-6-(5-phosphoribitylamino)uracil + NADP+ | cytoplasm | 1.1.1.193 | BN2373_RS00225 | -
GTP diphosphokinase | ATP + GTP → AMP + Guanosine 3-diphosphate 5-triphosphate + H+ | cytoplasm | 2.7.6.5 | BN2373_RS07000 | -

Genes: BN2373_RS00225, BN2373_RS00215, BN2373_RS06720, BN2373_RS07000, BN2373_RS00210, BN2373_RS00220